One subsystem of 16bestgem Ascophyllum nodosum MALE, a genome-scale metabolic model of Ascophyllum nodosum: 3 reactions and 15 genes.

- glycine + a [glycine-cleavage complex H protein] N6-[(R)-lipoyl]-L-lysine + H+ <=> a [glycine-cleavage complex H protein] N6-aminomethyldihydrolipoyl-L-lysine + CO2 in the cytosol. P-protein, encoded by (A_nodosum_M_contig885_30_2) or (A_nodosum_M_contig1250_3_2) or (A_nodosum_M_contig187_12_3) or (A_nodosum_M_contig417_6_10) or (A_nodosum_M_contig310_38_4).
- a [glycine-cleavage complex H protein] N6-aminomethyldihydrolipoyl-L-lysine + a tetrahydrofolate <=> a [glycine-cleavage complex H protein] N6-dihydrolipoyl-L-lysine + a 5,10-methylenetetrahydrofolate + ammonium in the cytosol. S-aminomethyldihydrolipoylprotein:(6S)-tetrahydrofolate aminomethyltransferase (ammonia-forming), encoded by (A_nodosum_M_contig1020_6_1) or (A_nodosum_M_contig2172_17_1) or (A_nodosum_M_contig2566_5_2) or (A_nodosum_M_contig797_1_1).
- a [glycine-cleavage complex H protein] N6-dihydrolipoyl-L-lysine + NAD+ <=> a [glycine-cleavage complex H protein] N6-[(R)-lipoyl]-L-lysine + NADH + H+ in the cytosol. RXN-8629, encoded by (A_nodosum_M_contig4902_9_1 and A_nodosum_M_contig1614_1_1) or (A_nodosum_M_contig885_30_2) or (A_nodosum_M_contig361_8_6) or (A_nodosum_M_contig179_11_1) or (A_nodosum_M_contig1614_3_1) or (A_nodosum_M_contig4902_10_1).

Subsystem: glycine biosynthesis II